L-methionine biosynthesis via salvage pathway in Tropicimonas isoalkanivorans

Class: Amino-acid biosynthesis. Proteins placed by automatic annotation (unreviewed entries).

Sub-pathway: S-methyl-5-thio-alpha-D-ribose 1-phosphate from S-methyl-5'-thioadenosine (phosphorylase route)
Step 1 of 1: S-methyl-5'-thioadenosine phosphorylase (EC 2.4.2.28). Genes: mtnP (SAMN04488094_105112, A0A1I1JG81)
  S-methyl-5'-thioadenosine + phosphate = 5-(methylsulfanyl)-alpha-D-ribose 1-phosphate + adenine [RHEA:11852]
